Polypeptide chain elongation in Lentilactobacillus senioris DSM 24302 = JCM 17472

Class: Protein biosynthesis. Proteins placed by automatic annotation (unreviewed entries).

Other members. Genes: efp (FC56_GL000625, A0A0R2CQ17)
